MapMan bin: External stimuli response > pathogen > pattern-triggered immunity (PTI) network > bacterial elicitor response > FLS2-BAK1 flagellin receptor complex
Species: Saccharum spontaneum
Database: MapMan bin assignment (PLAZA 5.0)
Identifier: 26.9.1.1.1
Parent bin: External stimuli response > pathogen > pattern-triggered immunity (PTI) network > bacterial elicitor response
Child terms with annotated genes: External stimuli response > pathogen > pattern-triggered immunity (PTI) network > bacterial elicitor response > FLS2-BAK1 flagellin receptor complex > flagellin receptor protein kinase component (FLS2) (1); External stimuli response > pathogen > pattern-triggered immunity (PTI) network > bacterial elicitor response > FLS2-BAK1 flagellin receptor complex > co-receptor kinase component (BAK1) (10); External stimuli response > pathogen > pattern-triggered immunity (PTI) network > bacterial elicitor response > FLS2-BAK1 flagellin receptor complex > dynamically associated protein kinase (BIK1) (8)

External stimuli response > pathogen > pattern-triggered immunity (PTI) network > bacterial elicitor response > FLS2-BAK1 flagellin receptor complex > flagellin receptor protein kinase component (FLS2) (1):
- Sspon.05G0002780-1A

External stimuli response > pathogen > pattern-triggered immunity (PTI) network > bacterial elicitor response > FLS2-BAK1 flagellin receptor complex > co-receptor kinase component (BAK1) (10):
- Sspon.04G0009850-1A
- Sspon.04G0009850-3D
- Sspon.05G0010060-1A
- Sspon.05G0010060-2C
- Sspon.06G0010230-1A
- Sspon.06G0010230-1P
- Sspon.06G0010230-2B
- Sspon.06G0010230-2P
- Sspon.06G0010230-3C
- Sspon.06G0010230-4D

External stimuli response > pathogen > pattern-triggered immunity (PTI) network > bacterial elicitor response > FLS2-BAK1 flagellin receptor complex > dynamically associated protein kinase (BIK1) (8):
- Sspon.01G0048020-1B
- Sspon.07G0015790-3D
- Sspon.07G0015790-2B
- Sspon.01G0051900-2D
- Sspon.01G0048020-1P
- Sspon.07G0015790-1P
- Sspon.01G0048020-2D
- Sspon.07G0015790-1A
